Lipoprotein biosynthesis (signal peptide cleavage) in Paenibacillus oryzae

Class: Protein modification. Proteins placed by automatic annotation (unreviewed entries).

Other members. Genes: lspA (A7K91_05205, A0A1A5YHA2)
